# Teichoic acid biosynthesis - Paenibacillus protaetiae
KEGG pathway pprt00552
Organism: Paenibacillus protaetiae (Prokaryotes > Bacteria > Bacilli > Paenibacillus)
Projected from a reference pathway through KEGG orthologs, so not all of it need apply to this organism.
Class: Metabolism > Glycan biosynthesis and metabolism

[Reactions]
* di-trans,poly-cis-Undecaprenyl diphosphate => di-trans,poly-cis-Undecaprenyl phosphate. di-trans,poly-cis-Undecaprenyl diphosphate + H2O <=> di-trans,poly-cis-Undecaprenyl phosphate + Orthophosphate (R05627, EC 3.6.1.27). Catalysed by undecaprenyl-diphosphatase: ET464_04205, ET464_16915; undecaprenyl-diphosphatase: ET464_10105, ET464_13505.
* UDP-N-acetyl-D-glucosamine + di-trans,poly-cis-Undecaprenyl phosphate => N-Acetyl-alpha-D-glucosaminyl-diphospho-ditrans,octacis-undecaprenol. UDP-N-acetyl-D-glucosamine + di-trans,poly-cis-Undecaprenyl phosphate <=> N-Acetyl-alpha-D-glucosaminyl-diphospho-ditrans,octacis-undecaprenol + UMP (R12859, EC 2.7.8.33). Catalysed by UDP-GlcNAc:undecaprenyl-phosphate/decaprenyl-phosphate GlcNAc-1-phosphate transferase: ET464_16440.
* N-Acetyl-alpha-D-glucosaminyl-diphospho-ditrans,octacis-undecaprenol + UDP-N-acetyl-D-mannosamine => N-Acetyl-beta-D-mannosaminyl-(1->4)-N-acetyl-alpha-D-glucosaminyl-diphospho-ditrans,octacis-undecaprenol. UDP-N-acetyl-D-mannosamine + N-Acetyl-alpha-D-glucosaminyl-diphospho-ditrans,octacis-undecaprenol <=> N-Acetyl-beta-D-mannosaminyl-(1->4)-N-acetyl-alpha-D-glucosaminyl-diphospho-ditrans,octacis-undecaprenol + UDP (R06129, EC 2.4.1.187). Catalysed by N-acetylglucosaminyldiphosphoundecaprenol N-acetyl-beta-D-mannosaminyltransferase: ET464_16435.
* UDP-D-glucose + 1,2-Diacyl-sn-glycerol => beta-Glc-DAG. UDP-D-glucose + 1,2-Diacyl-sn-glycerol <=> UDP + beta-Glc-DAG (R12898, EC 2.4.1.315). Catalysed by processive 1,2-diacylglycerol beta-glucosyltransferase: ET464_12800, ET464_18915.
* UDP-D-glucose + beta-Glc-DAG => Glc2-DAG. UDP-D-glucose + beta-Glc-DAG <=> UDP + Glc2-DAG (R12899, EC 2.4.1.315). Catalysed by processive 1,2-diacylglycerol beta-glucosyltransferase: ET464_12800, ET464_18915.
* Phosphatidylglycerol + Glc2-DAG => GroP-Glc2DAG. Phosphatidylglycerol + Glc2-DAG <=> 1,2-Diacyl-sn-glycerol + GroP-Glc2DAG (R12900, EC 2.7.8.20). Catalysed by lipoteichoic acid synthase: ET464_08460.
* Phosphatidylglycerol + GroP-Glc2DAG => Polyglycerolphosphate lipoteichoic acid. n Phosphatidylglycerol + GroP-Glc2DAG <=> n 1,2-Diacyl-sn-glycerol + Polyglycerolphosphate lipoteichoic acid (R12901). Catalysed by lipoteichoic acid synthase: ET464_08460.
* Phosphatidylglycerol + GroP-Gal-Glc-DAG => Polyglycerolphosphate lipoteichoic acid. n Phosphatidylglycerol + GroP-Gal-Glc-DAG <=> n 1,2-Diacyl-sn-glycerol + Polyglycerolphosphate lipoteichoic acid (R12813). Catalysed by lipoteichoic acid synthase: ET464_08460.

[Other genes on the map]
* ET464_12375: LytR family transcriptional regulator [K01005; EC 2.7.8.-]
* ET464_18970: hypothetical protein [K01005; EC 2.7.8.-]
* ET464_02410: LytR family transcriptional regulator [K01005; EC 2.7.8.-]
